UDP-alpha-D-glucuronate biosynthesis in Luteibacter rhizovicinus DSM 16549

Class: Nucleotide-sugar biosynthesis. Proteins placed by automatic annotation (unreviewed entries).

Sub-pathway: UDP-alpha-D-glucuronate from UDP-alpha-D-glucose
Step 1 of 1: UDP-glucose 6-dehydrogenase (EC 1.1.1.22). Genes: BJI69_16100 (A0A0G9HFF2)
  UDP-alpha-D-glucose + 2 NAD(+) + H2O = UDP-alpha-D-glucuronate + 2 NADH + 3 H(+) [RHEA:23596]
